L-asparagine biosynthesis in Hypocryptadius cinnamomeus

Class: Amino-acid biosynthesis. Proteins placed by automatic annotation (unreviewed entries).

Sub-pathway: L-asparagine from L-aspartate (L-Gln route)
Step 1 of 1: asparagine synthase (glutamine-hydrolyzing) (EC 6.3.5.4). Genes: Asns (HYPCIN_R04896, A0A7L2Q0B1)
  L-aspartate + L-glutamine + ATP + H2O = L-asparagine + L-glutamate + AMP + diphosphate + H(+) [RHEA:12228]
